Type III secretion system in Clostridium ultunense Esp

Genome GCF_900120235.1 (Tissierellia); 5 of 37 orthologous groups present.

- MltE, Lytic murein transglycosylase or regulatory protein (may contain LysM/invasin domain), includes type III secretion system proteins IagB/IpgF/YsaH (COG0741): CUESP1_RS05750 (WP_005584566.1, 289 aa), CUESP1_RS12295 (WP_005588740.1, 218 aa)
- SctL, Flagellar biosynthesis/Type III secretion system stator protein FliH/YscL/OrgB/HrpE, SctL family (COG1317): CUESP1_RS07655 (WP_040354246.1, 254 aa)
- SctN, Flagellar biosynthesis/Type III secretion system ATPase FliI/YscN/InvC/EscN, SctN family (COG1157): CUESP1_RS07660 (WP_040355800.1, 443 aa)
- SctQ, Flagellar biosynthesis/Type III secretion system protein FliN/YscQ/SpaO/HrcQ, SctQ family (COG1886): CUESP1_RS07720 (WP_025641094.1, 371 aa)
- YlqH, Type III secretion system substrate exporter, FlhB-like (COG2257): CUESP1_RS07590 (WP_005587783.1, 96 aa)
Not found in this genome: FlgN (COG3418), LcrH (COG6021), LcrQ (COG6030), SctA (COG6009), SctB (COG6010), SctD (COG6011), SctE (COG5613), SctF (COG6012), SctG (COG3126), SctI (COG6013), SctJ (COG4669), SctK (COG6014), SctO (COG6015), SctP (COG6016), SctR (COG4790), SctS (COG4794), SctT (COG4791), SctU (COG4792), SctV (COG4789), SctW (COG6017), SycN (COG6023), TyeA (COG6024), YopE (COG6025), YopH (COG5599), YopM (COG4886), YopP (COG6026), YopR (COG6028), YopT (COG6029), YscB (COG6020), YscE (COG6019), YscG (COG6018), YscX (COG6022)
